XMP biosynthesis via de novo pathway in Sediminibacterium ginsengisoli

Class: Purine metabolism. Proteins placed by automatic annotation (unreviewed entries).

Sub-pathway: XMP from IMP
Step 1 of 1: IMP dehydrogenase (EC 1.1.1.205). Genes: guaB (SAMN04488132_101509, A0A1T4K7F6)
  IMP + NAD(+) + H2O = XMP + NADH + H(+) [RHEA:11708]
